Regulon: Seita.5G407700 targets
Species: Setaria italica
Database: PlantRegMap
Method: promoter motif matches that lie in conserved elements or pass the FunTFBS conservation filter

Targets with a functional binding site (FunTFBS) (7):
Seita.5G021400, Seita.2G436400, Seita.5G400500, Seita.9G230100, Seita.5G375100, Seita.1G234400, Seita.1G233400

Targets with a motif in a conserved element (46):
Seita.2G050200, Seita.2G331700, Seita.2G418700, Seita.2G438400, Seita.2G443800, Seita.3G103800, Seita.3G205600, Seita.3G221400, Seita.3G298700, Seita.4G083400, Seita.4G159700, Seita.4G186000, Seita.4G247800, Seita.5G054900, Seita.5G139000, Seita.5G139100, Seita.5G242200, Seita.5G275500, Seita.5G275600, Seita.5G321600, Seita.5G339600, Seita.5G339700, Seita.5G356900, Seita.5G366900, Seita.5G407000,
Seita.6G023300, Seita.6G164300, Seita.6G203400, Seita.6G218900, Seita.6G219000, Seita.7G059200, Seita.7G176800, Seita.7G183200, Seita.7G258700, Seita.7G331100, Seita.8G123100, Seita.8G150800, Seita.8G153200, Seita.8G222700, Seita.9G072300, Seita.9G123200, Seita.9G229200, Seita.9G267700, Seita.9G360300, Seita.9G437000, Seita.9G533300
